Vitamin B6 metabolism - Actinobacillus indolicus
KEGG pathway aio00750
Organism: Actinobacillus indolicus (Prokaryotes > Bacteria > other Gammaproteobacteria > Actinobacillus)
Derived from the reference map by orthology, which does not show that the pathway is active here.
Class: Metabolism > Metabolism of cofactors and vitamins

Reactions
  2-Oxo-3-hydroxy-4-phosphobutanoate <=> O-Phospho-4-hydroxy-L-threonine. O-Phospho-4-hydroxy-L-threonine + 2-Oxoglutarate <=> 2-Oxo-3-hydroxy-4-phosphobutanoate + L-Glutamate (R05085, EC 2.6.1.52). Catalysed by phosphoserine aminotransferase: serC (EXH44_00500).
  O-Phospho-4-hydroxy-L-threonine => 4-Hydroxy-L-threonine. O-Phospho-4-hydroxy-L-threonine + H2O <=> 4-Hydroxy-L-threonine + Orthophosphate (R05086, EC 4.2.3.1). Catalysed by threonine synthase: thrC (EXH44_06165).
  Pyridoxal => Pyridoxal phosphate. ATP + Pyridoxal <=> ADP + Pyridoxal phosphate (R00174, EC 2.7.1.35). Catalysed by pyridoxine kinase: pdxY (EXH44_05760).
  Pyridoxine => Pyridoxine phosphate. ATP + Pyridoxine <=> ADP + Pyridoxine phosphate (R01909, EC 2.7.1.35). Catalysed by pyridoxine kinase: pdxY.
  Pyridoxamine => Pyridoxamine phosphate. ATP + Pyridoxamine <=> ADP + Pyridoxamine phosphate (R02493, EC 2.7.1.35). Catalysed by pyridoxine kinase: pdxY.
